A KEGG organism pathway
Organism: Shewanella youngdeokensis (Prokaryotes > Bacteria > other Gammaproteobacteria > Shewanella)
The steps and any description are KEGG's general ones. This genome's genes are matched to them by orthology.
Only part of this genome's gene assignments is listed here.

Genes
* ribA (RGE70_11935): GTP cyclohydrolase II [K01497; EC 3.5.4.25]
* RGE70_03480: AMP-binding protein [K01897; EC 6.2.1.3]
* RGE70_09435: AMP-binding protein [K01897; EC 6.2.1.3]
* RGE70_06775: ABC transporter permease [K02034]
* secA (RGE70_16980): preprotein translocase subunit SecA [K03070; EC 7.4.2.8]
* secB (RGE70_18345): preprotein translocase subunit SecB [K03071]
* secE (RGE70_18015): preprotein translocase subunit SecE [K03073]
* secG (RGE70_04110): preprotein translocase subunit SecG [K03075]
* secY (RGE70_17850): preprotein translocase subunit SecY [K03076]
* ffh (RGE70_13470): signal recognition particle subunit SRP54 [K03106; EC 3.6.5.4]
* ftsY (RGE70_01005): fused signal recognition particle receptor [K03110]
* yajC (RGE70_06365): preprotein translocase subunit YajC [K03210]
* yidC (RGE70_18550): YidC/Oxa1 family membrane protein insertase [K03217]
* hfq (RGE70_14950): host factor-I protein [K03666]
* crp (RGE70_15140): CRP/FNR family transcriptional regulator, cyclic AMP receptor protein [K10914]
* ribD (RGE70_04720): diaminohydroxyphosphoribosylaminopyrimidine deaminase / 5-amino-6-(5-phosphoribosylamino)uracil reductase [K11752; EC 3.5.4.26, 1.1.1.193]

Name of this pathway: Quorum sensing - Shewanella youngdeokensis
KEGG pathway syou02024
Class: Cellular Processes > Cellular community - prokaryotes
